Bacillus thuringiensis H3

Carbohydrate-active enzymes of this genome, by CAZy family (locus or protein name [GenBank protein]).
Taxonomy ID: 1428
Lineage: cellular organisms; Bacteria; Bacillati; Bacillota; Bacilli; Caryophanales; Bacillaceae; Bacillus; Bacillus cereus group
Glycoside Hydrolases (GH) in 37 proteins; GlycosylTransferases (GT) in 54 proteins; Carbohydrate Esterases (CE) in 12 proteins; Auxiliary Activitys (AA) in 3 proteins; Carbohydrate-Binding Modules (CBM) in 21 proteins

GH1
  G9298_06240 [QPW47390.1]
  G9298_20465 (AscB) [QPW50024.1]
GH3
  G9298_09960 [QPW48075.1]
GH4
  G9298_26760 (CelF) [QPW51114.1]
GH5
  G9298_30465 [QPW51950.1]
GH8
  G9298_11470 [QPW48355.1]
GH13
  G9298_23225 [QPW50501.1]
  G9298_22140 (TreC) [QPW50313.1]
  G9298_07695 (AmyS) [QPW47666.1]
  G9298_04945 (MalL) [QPW47136.1]
  G9298_19585 [QPW49859.1]
GH18
  G9298_07545 [QPW47636.1]
  G9298_07100 [QPW47551.1]
  G9298_06445 [QPW47426.1]
GH18+CBM2
  G9298_23150 [QPW50486.1]
GH18+CE4+GT2
  G9298_08020 [QPW51416.1]
GH23
  G9298_29815 [QPW51838.1]
  G9298_28375 [QPW51594.1]
  G9298_29925 [QPW51858.1]
  G9298_16655 [QPW49312.1]
GH25
  G9298_07930 [QPW47710.1]
  G9298_17875 [QPW49538.1]
  G9298_14615 [QPW48934.1]
  G9298_13235 [QPW48678.1]
  G9298_06770 [QPW47486.1]
GH73
  G9298_23080 [QPW50474.1]
  G9298_19135 [QPW49775.1]
GH113
  G9298_08895 [QPW47885.1]
GH126
  G9298_26680 [QPW51101.1]
GH170
  G9298_21070 [QPW50131.1]
  G9298_21250 [QPW50164.1]
  G9298_21220 [QPW50158.1]
GHnc
  G9298_15360 [QPW49073.1]
GT1
  G9298_10920 [QPW48254.1]
  G9298_14540 [QPW48922.1]
GT2
  G9298_13455 [QPW48721.1]
  G9298_31015 [QPW52050.1]
  G9298_31010 [QPW52049.1]
  G9298_25610 [QPW50891.1]
  G9298_26600 [QPW51085.1]
  G9298_14210 [QPW48860.1]
  G9298_08005 [QPW47724.1]
  G9298_25645 [QPW50897.1]
  G9298_04140 [QPW46988.1]
  G9298_06585 [QPW47452.1]
  G9298_19310 [QPW51503.1]
  G9298_19330 [QPW49810.1]
GT2+GT2
  G9298_15480 [QPW49094.1]
  G9298_22855 [QPW51520.1]
  G9298_22840 [QPW50428.1]
GT4
  G9298_06575 [QPW47450.1]
  G9298_17280 (BshA) [QPW49424.1]
  G9298_26415 [QPW51048.1]
  G9298_06595 [QPW47454.1]
  G9298_06600 [QPW47455.1]
  G9298_00690 [QPW46376.1]
  G9298_25680 [QPW50904.1]
  G9298_29380 (fragment) [QPW51746.1]
  G9298_26405 [QPW51046.1]
  G9298_06580 [QPW47451.1]
GT5
  G9298_00170 (GlgA) [QPW46277.1]
GT26
  G9298_26410 [QPW51047.1]
  G9298_25685 [QPW50905.1]
GT28
  G9298_06310 [QPW47401.1]
  G9298_03715 [QPW46911.1]
  G9298_22825 [QPW50425.1]
  G9298_05490 (MurG) [QPW47242.1]
GT35
  G9298_00175 (GlgP) [QPW46278.1]
GT51
  G9298_17680 [QPW49501.1]
  G9298_19965 [QPW49926.1]
  G9298_17210 [QPW49410.1]
  G9298_13180 [QPW48669.1]
  G9298_25905 [QPW50948.1]
  G9298_22580 [QPW50396.1]
  G9298_31465 [QPW52126.1]
GT102
  G9298_13450 [QPW48720.1]
GT119
  G9298_05485 (SpovE) [QPW47241.1]
  G9298_05300 [QPW47206.1]
  G9298_31180 [QPW52079.1]
  G9298_04200 [QPW47000.1]
  G9298_30345 [QPW51930.1]
  G9298_19335 [QPW49811.1]
  G9298_20115 [QPW49956.1]
GT122
  G9298_06590 [QPW47453.1]
GTnc
  G9298_31045 (PseG) [QPW52055.1]
  G9298_26425 [QPW51050.1]
CE4
  G9298_22945 (PdaA) [QPW50448.1]
  G9298_15400 [QPW49080.1]
  G9298_06015 [QPW47345.1]
  G9298_07055 (PdaB) [QPW47542.1]
  G9298_10195 [QPW48120.1]
  G9298_26785 [QPW51119.1]
  G9298_15335 [QPW49068.1]
  G9298_16100 [QPW49205.1]
  G9298_24440 (PdaB) [QPW50697.1]
CE9
  G9298_04725 (NagA) [QPW51400.1]
CE14
  G9298_17285 (Bshb1) [QPW49425.1]
AA10
  G9298_10790 [QPW48231.1]
AA10+CBM5
  G9298_30995 [QPW52046.1]
  G9298_10930 [QPW48256.1]
CBM5
  G9298_30920 [QPW52033.1]
CBM13
  G9298_28690 [QPW51644.1]
  G9298_28720 [QPW51649.1]
  G9298_28725 [QPW51650.1]
  G9298_28850 [QPW51669.1]
  G9298_28965 [QPW51683.1]
CBM32
  G9298_31575 [QPW52143.1]
CBM34+GH13
  G9298_04950 [QPW47137.1]
CBM41+CBM48+GH13
  G9298_11205 (PulA) [QPW48310.1]
CBM48+GH13
  G9298_00155 (GlgB) [QPW46274.1]
CBM50
  G9298_17525 [QPW49472.1]
  G9298_02155 (SpoviD) [QPW46655.1]
  G9298_17560 [QPW49478.1]
  G9298_02855 (ExsA) [QPW46746.1]
CBM50+CBM50
  G9298_06225 [QPW47387.1]
CBM68+CBM48+GH13
  G9298_00975 (PulA) [QPW46433.1]